A KEGG organism pathway
Organism: Halosimplex litoreum (Prokaryotes > Archaea > Methanobacteriota > Halosimplex)
Derived from the reference map by orthology, which does not show that the pathway is active here.

[Interactions and regulation (reference wiring, genes placed by orthology)]
I7X12_15080 [MMAB] activates Cob(II)alamin by binding.
Cobamide coenzyme binds meaB.

[Genes]
I7X12_15080: cob(I)yrinic acid a,c-diamide adenosyltransferase [K00798; EC 2.5.1.17]
meaB (I7X12_04720): methylmalonyl Co-A mutase-associated GTPase MeaB [K07588; EC 3.6.5.-]

The pathway described above: Cobalamin transport and metabolism - Halosimplex litoreum
KEGG pathway hlt04980
Class: Organismal Systems > Digestive system
